D-glucarate degradation in Streptomyces antnestii

Class: Carbohydrate acid metabolism. Proteins placed by automatic annotation (unreviewed entries).

Sub-pathway: 2,5-dioxopentanoate from D-glucarate
Step 2 of 2: 5-dehydro-4-deoxyglucarate dehydratase (EC 4.2.1.41). Genes: kdgD (EOT10_06150, A0A437Q005)
  5-dehydro-4-deoxy-D-glucarate + H(+) = 2,5-dioxopentanoate + CO2 + H2O [RHEA:24608]
